Vasopressin-regulated water reabsorption - Otolemur garnettii (small-eared galago)
KEGG pathway oga04962
Organism: Otolemur garnettii (small-eared galago) (Eukaryotes > Animals > Mammals > Primates)
The steps and any description are KEGG's general ones. This genome's genes are matched to them by orthology.
Class: Organismal Systems > Excretory system

In the kidney, the antidiuretic hormone vasopressin (AVP) is a critical regulator of water homeostasis by controlling the water movement from lumen to the interstitium for water reabsorption and adjusting the urinary water excretion. In normal physiology, AVP is secreted into the circulation by the posterior pituitary gland, in response to an increase in serum osmolality or a decrease in effective circulating volume. When reaching the kidney, AVP binds to V2 receptors on the basolateral surface of the collecting duct epithelium, triggering a G-protein-linked signaling cascade, which leads to water channel aquaporin-2 (AQP2) vesicle insertion into the apical plasma membrane. This results in higher water permeability in the collecting duct and, driven by an osmotic gradient, pro-urinary water then passes the membrane through AQP2 and leaves the cell on the basolateral side via AQP3 and AQP4 water channels, which are constitutively expressed on the basolateral side of these cells. When isotonicity is restored, reduced blood AVP levels results in AQP2 internalization, leaving the apical membrane watertight again.

## Interactions and regulation (reference wiring, genes placed by orthology)
VAMP2 binds STX4.
AVP activates AVPR2.
AVPR2 activates 100966244 [GNAS]/100966563 [GNAS].
100966244 [GNAS]/100966563 [GNAS] activates ADCY6/ADCY3/ADCY9.
ADCY6/ADCY3/ADCY9 activates 3',5'-Cyclic AMP.
3',5'-Cyclic AMP activates PRKACA/PRKACB.
PRKACA/PRKACB activates ARHGDIB/ARHGDIA/ARHGDIG and CREB1 group (CREB1, CREB3, CREB3L2, CREB3L3, CREB3L1, CREB3L4, CREB5).
PRKACA/PRKACB activates AQP2 by phosphorylation.
CREB1 group induces expression of AQP2.

## Genes
AVPR2 (100949961): arginine vasopressin receptor 2 [K04228]
PRKACA (100964083): cAMP-dependent protein kinase catalytic subunit alpha isoform X1 [K04345; EC 2.7.11.11]
PRKACB (100966533): cAMP-dependent protein kinase catalytic subunit beta isoform X1 [K04345; EC 2.7.11.11]
100966244: neuroendocrine secretory protein 55 [K04632]
100966563: guanine nucleotide-binding protein G(s) subunit alpha isoforms XLas isoform X1 [K04632]
DCTN1 (100943153): dynactin subunit 1 isoform X2 [K04648]
AVP (105886811): arginine vasopressin [K05242]
CREB1 (100964324): cyclic AMP-responsive element-binding protein 1 isoform X2 [K05870]
NSF (100953749): vesicle-fusing ATPase isoform X1 [K06027; EC 3.6.4.6]
RAB5A (100949283): ras-related protein Rab-5A [K07887]
RAB5B (100967196): ras-related protein Rab-5B [K07888]
RAB5C (100961515): ras-related protein Rab-5C [K07889]
RAB11A (100958340): ras-related protein Rab-11A [K07904]
RAB11B (100941990): ras-related protein Rab-11B [K07905]
ADCY3 (100942592): LOW QUALITY PROTEIN: adenylate cyclase type 3 [K08043; EC 4.6.1.1]
ADCY6 (100963748): adenylate cyclase type 6 isoform X2 [K08046; EC 4.6.1.1]
ADCY9 (100943767): adenylate cyclase type 9 isoform X2 [K08049; EC 4.6.1.1]
CREB5 (100952718): cyclic AMP-responsive element-binding protein 5 isoform X1 [K09047]
CREB3 (100941510): LOW QUALITY PROTEIN: cyclic AMP-responsive element-binding protein 3 [K09048]
CREB3L2 (100951671): cyclic AMP-responsive element-binding protein 3-like protein 2 [K09048]
CREB3L3 (100952085): cyclic AMP-responsive element-binding protein 3-like protein 3 isoform X1 [K09048]
CREB3L1 (100955062): cyclic AMP-responsive element-binding protein 3-like protein 1 [K09048]
CREB3L4 (100966324): cyclic AMP-responsive element-binding protein 3-like protein 4 [K09048]
AQP2 (100952104): aquaporin-2 [K09865]
AQP4 (100951947): aquaporin-4 [K09866]
100961480: aquaporin-3 [K09876]
DYNC1H1 (100945618): cytoplasmic dynein 1 heavy chain 1 [K10413]
DYNC2H1 (100952971): cytoplasmic dynein 2 heavy chain 1 [K10414]
DYNC1I1 (100959383): cytoplasmic dynein 1 intermediate chain 1 isoform X2 [K10415]
DYNC1I2 (100959390): cytoplasmic dynein 1 intermediate chain 2 [K10415]
DYNC1LI1 (100950150): cytoplasmic dynein 1 light intermediate chain 1 [K10416]
DYNC1LI2 (100956743): cytoplasmic dynein 1 light intermediate chain 2 [K10416]
DYNLL2 (100961126): dynein light chain 2, cytoplasmic [K10418]
DYNLL1 (100966358): dynein light chain 1, cytoplasmic [K10418]
DCTN2 (100955547): dynactin subunit 2 isoform X2 [K10424]
DCTN4 (100967029): dynactin subunit 4 [K10426]
DCTN5 (100942632): dynactin subunit 5 [K10427]
DCTN6 (100942734): dynactin subunit 6 [K10428]
ARHGDIB (100942423): rho GDP-dissociation inhibitor 2 [K12462]
ARHGDIA (100951332): rho GDP-dissociation inhibitor 1 [K12462]
ARHGDIG (100964881): rho GDP-dissociation inhibitor 3 [K12462]
STX4 (100946541): syntaxin-4 isoform X2 [K13502]
VAMP2 (100957531): vesicle-associated membrane protein 2 isoform X3 [K13504]
